MapMan bin: Photosynthesis > photophosphorylation > photosystem II > photosynthetic acclimation > non-photochemical quenching (NPQ) > qH-type antenna quenching > NPQ-regulatory protein (ROQH1)
Species: Magnolia biondii
Database: MapMan bin assignment (PLAZA 5.0)
Identifier: 1.1.1.5.3.2.3
Parent bin: Photosynthesis > photophosphorylation > photosystem II > photosynthetic acclimation > non-photochemical quenching (NPQ) > qH-type antenna quenching

Genes assigned to this bin (3):
- MBI13_g19378_MAGBIO
- MBI13_g19379_MAGBIO
- MBI14_g12122_MAGBIO
